MapMan bin: Secondary metabolism > terpenoids > carotenoid biosynthesis > xanthophylls > violaxanthin de-epoxidase (VDE)
Species: Allium sativum
Database: MapMan bin assignment (PLAZA 5.0)
Identifier: 9.1.6.2.2
Parent bin: Secondary metabolism > terpenoids > carotenoid biosynthesis > xanthophylls

Genes assigned to this bin (1):
- Asa3G02037
